# Lipid metabolism > fatty acid synthesis > plastidial Type II fatty acid synthase (ptFAS) system > ketoacyl-ACP synthase activities > ketoacyl-ACP synthase I

Organism: Ostreococcus lucimarinus
Source: MapMan bin assignment (Mercator4 X4, Ensembl Plants 39)

Genes assigned to this bin (1):
- OSTLU_35878 (predicted protein)

Identifier: 5.1.5.2.1
Parent bin: Lipid metabolism > fatty acid synthesis > plastidial Type II fatty acid synthase (ptFAS) system > ketoacyl-ACP synthase activities
